UMP biosynthesis via de novo pathway in Candidozyma pseudohaemuli

Class: Pyrimidine metabolism. Proteins placed by automatic annotation (unreviewed entries).

Sub-pathway: (S)-dihydroorotate from bicarbonate
Step 2 of 3: aspartate carbamoyltransferase (EC 2.1.3.2); carbamoyl-phosphate synthase (glutamine-hydrolyzing) (EC 6.3.5.5); carbamoyl-phosphate synthase (ammonia) (EC 6.3.4.16); glutaminase (EC 3.5.1.2). Genes: C7M61_004133 (A0A2P7YK15)
  carbamoyl phosphate + L-aspartate = N-carbamoyl-L-aspartate + phosphate + H(+) [RHEA:20013]
  hydrogencarbonate + L-glutamine + 2 ATP + H2O = carbamoyl phosphate + L-glutamate + 2 ADP + phosphate + 2 H(+) [RHEA:18633]
  hydrogencarbonate + NH4(+) + 2 ATP = carbamoyl phosphate + 2 ADP + phosphate + 2 H(+) [RHEA:18029]
  L-glutamine + H2O = L-glutamate + NH4(+) [RHEA:15889]

Sub-pathway: orotate from (S)-dihydroorotate (quinone route)
Step 1 of 1: dihydroorotate dehydrogenase (quinone) (EC 1.3.5.2). Genes: C7M61_000796 (A0A2P7YYU3)
  (S)-dihydroorotate + a quinone = orotate + a quinol [RHEA:30187]

Sub-pathway: UMP from orotate
Step 2 of 2: orotidine-5'-phosphate decarboxylase (EC 4.1.1.23). Genes: C7M61_000278 (A0A2P7YXD1)
  orotidine 5'-phosphate + H(+) = UMP + CO2 [RHEA:11596]

Not placed at a step:
Other members. Genes: C7M61_000663 (A0A2P7YYG4), C7M61_001141 (A0A2P7YZS5)
